AGORA2 Lactobacillus pentosus KCA1: Histidine metabolism
Organism: Lactobacillus pentosus KCA1
13 reactions and 13 genes.
Reactions are grouped by the subsystem they have in other AGORA2 strains.

1. ATP phosphoribosyltransferase (ATPPRT), EC 2.4.2.17
   ATP + 5-Phospho-alpha-D-ribose 1-diphosphate → Diphosphate + 1-(5-Phosphoribosyl)-ATP  (cytoplasm)
   Genes: 1136177.4.2026_1.peg or 1136177.4.2027_2.peg
   MetaNetX MNXR68424

2. phosphoribosyl-ATP pyrophosphatase (PRATPP), EC 3.6.1.31
   H2O + 1-(5-Phosphoribosyl)-ATP → H+ + Diphosphate + 1-(5-Phosphoribosyl)-AMP  (cytoplasm)
   Genes: 1136177.4.2019_4.peg
   MetaNetX MNXR4426

3. phosphoribosyl-AMP cyclohydrolase (PRAMPC), EC 3.5.4.19
   H2O + 1-(5-Phosphoribosyl)-AMP → 1-(5-Phosphoribosyl)-5-[(5-phosphoribosylamino)methylideneamino]imidazole-4-carboxamide  (cytoplasm)
   Genes: 1136177.4.2020_5.peg
   MetaNetX MNXR4424

4. 1-(5-phosphoribosyl)-5-[(5-phosphoribosylamino)methylideneamino)imidazole-4-carboxamide isomerase (PRMICI), EC 5.3.1.16
   1-(5-Phosphoribosyl)-5-[(5-phosphoribosylamino)methylideneamino]imidazole-4-carboxamide ⇌ 5-[(5-phospho-1-deoxyribulos-1-ylamino)methylideneamino]-1-(5-phosphoribosyl)imidazole-4-carboxamide  (cytoplasm)
   Genes: 1136177.4.2022_6.peg
   MetaNetX MNXR4439

5. Imidazole-glycerol-3-phosphate synthase (IG3PS), EC 2.4.2.-
   L-glutamine + 5-[(5-phospho-1-deoxyribulos-1-ylamino)methylideneamino]-1-(5-phosphoribosyl)imidazole-4-carboxamide → 5-Amino-1-(5-Phospho-D-ribosyl)imidazole-4-carboxamide + D-erythro-1-(Imidazol-4-yl)glycerol 3-phosphate + L-glutamate + H+  (cytoplasm)
   Genes: 1136177.4.2023_7.peg
   MetaNetX MNXR31741

6. imidazoleglycerol-phosphate dehydratase (IGPDH), EC 4.2.1.19
   D-erythro-1-(Imidazol-4-yl)glycerol 3-phosphate → H2O + 3-(Imidazol-4-yl)-2-oxopropyl phosphate  (cytoplasm)
   Genes: 1136177.4.2024_8.peg
   MetaNetX MNXR3090

7. Histidinol-phosphate aminotransferase (EC 2.6.1.9) (HSTPTr)
   2-Oxoglutarate + L-Histidinol phosphate ⇌ L-glutamate + 3-(Imidazol-4-yl)-2-oxopropyl phosphate  (cytoplasm)
   Genes: 1136177.4.2018_9.peg
   MetaNetX MNXR31722

8. formimidoylglutamase (FGLU), EC 3.5.3.8
   N-Formimidoyl-L-glutamate + H2O + H+ → Formamide + L-glutamate  (cytoplasm)
   Genes: g.24585.CDS.2598
   MetaNetX MNXR33152

9. histidinol-phosphatase (HISTP), EC 3.1.3.15
   H2O + L-Histidinol phosphate → L-Histidinol + phosphate  (cytoplasm)
   Genes: 1136177.4.2028_11.peg
   MetaNetX MNXR2969

10. histidinol dehydrogenase (HISTD), EC 1.1.1.23
   H2O + L-Histidinol + 2 NAD+ → 3 H+ + L-histidine + 2 NADH  (cytoplasm)
   Genes: 1136177.4.2025_15.peg
   MetaNetX MNXR2968

11. L-histidinol:NAD+ oxidoreductase (HISTDOX)
   L-Histidinol + NAD+ ⇌ H+ + L-Histidinal + NADH  (cytoplasm)
   Genes: g.24585.CDS.2855 or g.24585.CDS.2855
   MetaNetX MNXR58251

12. L-histidinal:NAD+ oxidoreductase (HISTLOX)
   H2O + L-Histidinal + NAD+ → 2 H+ + L-histidine + NADH  (cytoplasm)
   Genes: g.24585.CDS.2855 or g.24585.CDS.2855
   MetaNetX MNXR59227

13. iad[c] amidohydrolase (INHINDH), EC 3.5.1.4
   H2O + Indole-3-acetamide → indole-3-acetate + Ammonium  (cytoplasm)
   Genes: g.24585.CDS.2130
   MetaNetX MNXR81679